# Protein translocation > mitochondrion > outer mitochondrion membrane SAM insertion system > component Metaxin

Organism: Marchantia polymorpha
Source: MapMan bin assignment (MapMan store resource 538)

Genes assigned to this bin (1):
- mapoly0001s0301

Identifier: 23.2.3.2
Parent bin: Protein translocation > mitochondrion > outer mitochondrion membrane SAM insertion system
